Organism: Fluviispira multicolorata. Proteins placed by automatic annotation (unreviewed entries).

Sub-pathway: pyridoxine 5'-phosphate from D-erythrose 4-phosphate
Step 3 of 5: phosphoserine transaminase (EC 2.6.1.52). Genes: serC (GCL57_12640, A0A833N5U6)
  O-phospho-L-serine + 2-oxoglutarate = 3-phosphooxypyruvate + L-glutamate [RHEA:14329]
  4-(phosphooxy)-L-threonine + 2-oxoglutarate = (R)-3-hydroxy-2-oxo-4-phosphooxybutanoate + L-glutamate [RHEA:16573]
Step 5 of 5: pyridoxine 5'-phosphate synthase (EC 2.6.99.2). Genes: pdxJ (GCL57_02930, A0A833JI31)
  3-amino-2-oxopropyl phosphate + 1-deoxy-D-xylulose 5-phosphate = pyridoxine 5'-phosphate + phosphate + 2 H2O + H(+) [RHEA:15265]

Pathway: pyridoxine 5'-phosphate biosynthesis (cofactor biosynthesis) in Fluviispira multicolorata.
